Klebsiella quasipneumoniae B2663
================================

Carbohydrate-active enzymes of this genome, by CAZy family (locus or protein name [GenBank protein]).
Taxonomy ID: 1463165
Lineage: cellular organisms; Bacteria; Pseudomonadati; Pseudomonadota; Gammaproteobacteria; Enterobacterales; Enterobacteriaceae; Klebsiella; Klebsiella pneumoniae complex
Glycoside Hydrolases (GH) in 72 proteins; GlycosylTransferases (GT) in 46 proteins; Polysaccharide Lyases (PL) in 1 proteins; Carbohydrate Esterases (CE) in 5 proteins; Carbohydrate-Binding Modules (CBM) in 13 proteins

GH1
  JT726_11600 [QSA40843.1]
  JT726_08300 (AscB) [QSA40242.1]
  JT726_05455 [QSA39726.1]
  JT726_04125 (BglA) [QSA39482.1]
  JT726_04530 [QSA39551.1]
  JT726_05370 [QSA39709.1]
  JT726_06745 [QSA39960.1]
  JT726_17930 [QSA37230.1]
GH2
  JT726_26155 (LacZ) [QSA41475.1]
  JT726_13425 [QSA36405.1]
  JT726_14650 [QSA36633.1]
GH3
  JT726_08340 (BglX) [QSA40250.1]
  JT726_05940 [QSA39814.1]
  JT726_16420 (NagZ) [QSA36955.1]
GH4
  JT726_14715 [QSA36642.1]
  JT726_24170 [QSA38369.1]
  JT726_00445 [QSA38802.1]
  JT726_13025 [QSA41100.1]
  JT726_00075 [QSA38735.1]
  JT726_15090 [QSA36709.1]
GH5+CBM35
  JT726_05365 [QSA39708.1]
GH8
  JT726_01130 (BcsZ) [QSA38926.1]
  JT726_01090 [QSA38918.1]
GH13
  JT726_09215 (AmyA) [QSA40407.1]
  JT726_00835 [QSA38876.1]
  JT726_23505 (TreC) [QSA38249.1]
  JT726_12220 [QSA40958.1]
GH18
  JT726_15260 [QSA36741.1]
GH19
  JT726_07300 [QSA40053.1]
GH23
  JT726_22570 (SltY) [QSA38079.1]
  JT726_06435 (MltF) [QSA39900.1]
  JT726_03840 (MltC) [QSA39428.1]
  JT726_24450 [QSA38423.1]
  JT726_09855 (EmtA) [QSA40522.1]
GH23+CBM50+CBM50
  JT726_21320 (MltD) [QSA37846.1]
GH24
  JT726_15635 [QSA36805.1]
  JT726_16925 [QSA37045.1]
  JT726_16125 [QSA36897.1]
GH31
  JT726_17905 [QSA37226.1]
GH32
  JT726_25650 [QSA38633.1]
  JT726_19655 [QSA37542.1]
  JT726_04465 [QSA41193.1]
GH36
  JT726_25670 [QSA38637.1]
GH37
  JT726_09865 [QSA40524.1]
  JT726_01190 [QSA38938.1]
GH39
  JT726_08650 [QSA40308.1]
GH42
  JT726_23675 [QSA38283.1]
  JT726_20090 [QSA37624.1]
GH43
  JT726_21900 [QSA37949.1]
GH43+CBM91
  JT726_23265 [QSA38204.1]
GH53
  JT726_20095 [QSA37625.1]
GH77
  JT726_01725 (MalQ) [QSA39037.1]
GH78
  JT726_11955 [QSA40910.1]
GH91
  JT726_25645 [QSA38632.1]
GH102
  JT726_04890 (MltA) [QSA39618.1]
GH103
  JT726_05570 (MltB) [QSA39748.1]
GH104
  JT726_03375 [QSA39342.1]
GH105
  JT726_09385 [QSA40433.1]
GH127
  JT726_00810 [QSA38871.1]
GH186
  JT726_16630 (MdoG) [QSA36993.1]
  JT726_11675 [QSA40858.1]
GHnc
  JT726_26610 [QSA41430.1]
  JT726_00840 [QSA38877.1]
  JT726_26995 [QSA41531.1]
  JT726_14770 [QSA36653.1]
  JT726_16465 (YceG) [QSA36963.1]
GT2
  JT726_01345 (ArnC) [QSA38966.1]
  JT726_14620 [QSA36627.1]
  JT726_01070 (BcsA) [QSA38914.1]
  JT726_01120 (BcsA) [QSA38924.1]
  JT726_00620 [QSA38835.1]
  JT726_24125 (PgaC) [QSA38360.1]
  JT726_00695 [QSA38850.1]
  JT726_01425 [QSA38982.1]
  JT726_00630 [QSA38837.1]
  JT726_16625 (MdoH) [QSA36992.1]
GT4
  JT726_08745 [QSA40325.1]
  JT726_00640 [QSA38839.1]
  JT726_08660 [QSA40310.1]
  JT726_08640 [QSA40306.1]
  JT726_00635 [QSA38838.1]
  JT726_08655 [QSA40309.1]
  JT726_08750 [QSA40326.1]
GT4+GT4
  JT726_08740 (WbdA) [QSA40324.1]
GT5
  JT726_01685 (GlgA) [QSA39029.1]
  JT726_26420 (GlgA) [QSA41517.1]
GT9
  JT726_00655 [QSA38842.1]
  JT726_00675 (RfaF) [QSA38846.1]
  JT726_00645 (RfaQ) [QSA38840.1]
  JT726_00670 (RfaC) [QSA38845.1]
  JT726_15495 [QSA41314.1]
GT19
  JT726_21475 (LpxB) [QSA37869.1]
GT20
  JT726_09370 (OtsA) [QSA40430.1]
GT26
  JT726_25205 (RffM) [QSA38553.1]
GT28
  JT726_22000 (MurG) [QSA37969.1]
GT30
  JT726_00625 (WaaA) [QSA38836.1]
GT35
  JT726_01720 (MalP) [QSA39036.1]
  JT726_01690 (GlgP) [QSA39030.1]
  JT726_26425 (GlgP) [QSA41518.1]
  JT726_17175 [QSA37092.1]
GT51
  JT726_06610 (PbpC) [QSA39933.1]
  JT726_01820 (MrcA) [QSA39056.1]
  JT726_02545 (MtgA) [QSA39190.1]
  JT726_21630 (MrcB) [QSA37899.1]
GT56
  JT726_25215 [QSA38555.1]
GT73
  JT726_00665 [QSA38844.1]
GT83
  JT726_01360 (ArnT) [QSA38969.1]
GT119
  JT726_22005 (FtsW) [QSA37970.1]
  JT726_18875 (MrdB) [QSA37393.1]
GT120
  JT726_25210 (WzyE) [QSA38554.1]
GT121
  JT726_00660 [QSA38843.1]
GTnc
  JT726_08665 [QSA40311.1]
PL22
  JT726_04435 [QSA39535.1]
CE4
  JT726_12470 (PuuE) [QSA41006.1]
CE4+GH153
  JT726_24120 (PgaB) [QSA38359.1]
CE8
  JT726_18210 [QSA37283.1]
CE9
  JT726_18715 (NagA) [QSA37370.1]
CE11
  JT726_21970 (LpxC) [QSA37963.1]
CBM34+GH13
  JT726_20540 (MalZ) [QSA37710.1]
CBM41+CBM48+GH13
  JT726_21650 (PulA) [QSA37902.1]
CBM48+GH13
  JT726_01675 (GlgX) [QSA39027.1]
  JT726_26410 (GlgB) [QSA41515.1]
  JT726_01670 (GlgB) [QSA39026.1]
CBM50
  JT726_05205 (NlpD) [QSA39678.1]
  JT726_04195 [QSA39495.1]
  JT726_09475 (MepM) [QSA40450.1]
  JT726_12860 (LysM) [QSA41073.1]